# External stimuli response > symbiont > arbuscule branching > GRAS transcription factor (RAM1)

Organism: Davidia involucrata
Source: MapMan bin assignment (PLAZA 5.0)

Genes assigned to this bin (2):
- Dinv25640
- Dinv33315

Identifier: 26.10.2.1
Parent bin: External stimuli response > symbiont > arbuscule branching
